Vesicle trafficking > post-Golgi trafficking > target membrane fusion > membrane fusion complexes > Qa-type SNARE components > SYP8-group component
Cenchrus purpureus, MapMan bin assignment (PLAZA 5.0)

Identifier: 22.3.5.1.1.5
Parent bin: Vesicle trafficking > post-Golgi trafficking > target membrane fusion > membrane fusion complexes > Qa-type SNARE components

Genes assigned to this bin (3):
- GWHGAORA022125
- GWHGAORA022155
- GWHGAORA062414
